Organism: Durio zibethinus
Source: MapMan bin assignment (PLAZA 5.0)

Genes assigned to this bin (17):
Duzib147G0615, Duzib251G0319, Duzib116G0656, Duzib093G2047, Duzib133G0136, Duzib160G0759, Duzib138G1352, Duzib084G0385, Duzib235G0564, Duzib147G1132, Duzib138G0822, Duzib205G1635, Duzib041G0248, Duzib128G1306, Duzib160G0740, Duzib264G0985, Duzib235G0777

MapMan bin: Solute transport > channels > calcium-permeable channel (OSCA)
Identifier: 24.3.7
Parent bin: Solute transport > channels
